Lipopolysaccharide biosynthesis in Chryseobacterium takakiae

Class: Bacterial outer membrane biogenesis. Proteins placed by automatic annotation (unreviewed entries).

Member: 3-deoxy-8-phosphooctulonate synthase (EC 2.5.1.55). Genes: SAMN05444408_101248 (A0A1M4T7L7)
  D-arabinose 5-phosphate + phosphoenolpyruvate + H2O = 3-deoxy-alpha-D-manno-2-octulosonate-8-phosphate + phosphate [RHEA:14053]
